# Homologous recombination - Streptomyces griseofuscus
KEGG pathway sgf03440
Organism: Streptomyces griseofuscus (Prokaryotes > Bacteria > Actinomycetota > Streptomyces)
The steps and any description are KEGG's general ones. This genome's genes are matched to them by orthology.
Class: Genetic Information Processing > Replication and repair

Genes
ssb (HEP81_03917): single-stranded DNA-binding protein [K03111]
HEP81_05095: single-strand DNA-binding protein [K03111]
recF (HEP81_03888): DNA replication/repair protein RecF [K03629]
recO (HEP81_05273): DNA repair protein RecO [K03584]
recR (HEP81_03662): recombination protein RecR [K06187]
recA (HEP81_02285): recombinase RecA [K03553]
polA (HEP81_05782): DNA polymerase I [K02335; EC 2.7.7.7]
ruvA (HEP81_06268): Holliday junction DNA helicase RuvA [K03550]
HEP81_06269: Holliday junction branch migration DNA helicase RuvB [K03551; EC 5.6.2.4]
ruvC (HEP81_06267): crossover junction endodeoxyribonuclease RuvC [K01159; EC 3.1.21.10]
recG (HEP81_02462): ATP-dependent DNA helicase RecG [K03655; EC 5.6.2.4]
HEP81_05062: deoxyribonuclease [K03581; EC 3.1.11.5]
HEP81_05706: DNA polymerase III subunit alpha [K02337; EC 2.7.7.7]
HEP81_03890: DNA polymerase III subunit beta [K02338; EC 2.7.7.7]
HEP81_04029: DNA polymerase III, delta subunit [K02343; EC 2.7.7.7]
holA (HEP81_05217): DNA polymerase III subunit delta [K02340; EC 2.7.7.7]
HEP81_03597: DNA polymerase III subunit delta' [K02341; EC 2.7.7.7]
HEP81_01904: 3'-5' exonuclease [K02342; EC 2.7.7.7]
HEP81_04573: 3'-5' exonuclease [K02342; EC 2.7.7.7]
HEP81_05942: DEDDh family exonuclease [K02342; EC 2.7.7.7]
HEP81_06253: 3'-5' exonuclease [K02342; EC 2.7.7.7]
HEP81_06311: primosomal protein N' [K04066; EC 5.6.2.4]
